Menaquinone biosynthesis in Nitratifractor salsuginis DSM 16511

Genome GCF_000186245.1 (Campylobacterota); 6 of 12 orthologous groups present.

- MenH, 2-succinyl-6-hydroxy-2,4-cyclohexadiene-1-carboxylate synthase (COG0596; EC 4.2.99.20): NITSA_RS07375 (WP_013554393.1, 247 aa)
- MenE/FadK, O-succinylbenzoic acid-CoA ligase (COG0318; EC 6.2.1.26): NITSA_RS03955 (WP_013553735.1, 1146 aa), NITSA_RS10155 (WP_013554943.1, 520 aa)
- FadM, 1,4-dihydroxy-2-naphthoyl-CoA hydrolase (COG0824; EC 3.1.2.28): NITSA_RS07695 (WP_013554456.1, 125 aa)
- MqnA, Chorismate dehydratase (COG1427; EC 4.2.1.151): NITSA_RS10005 (WP_013554914.1, 221 aa)
- MtnN, Futalosine hydrolase (COG0775; EC 3.2.2.26): NITSA_RS00335 (WP_013553033.1, 179 aa), NITSA_RS04060 (WP_042203706.1, 234 aa)
- MqnD, 1,4-dihydroxy-6-naphtoate synthase (COG2107; EC 4.1.-.-): NITSA_RS01025 (WP_013553165.1, 286 aa)
Not found in this genome: MenF (COG1169), MenD (COG1165), MenC (COG1441), MenB (COG0447), MenA (COG1575), Add (COG1816)
